FAD biosynthesis in Prunus avium

Class: Cofactor biosynthesis. Proteins placed by automatic annotation (unreviewed entries).

Other members. Genes: LOC110754558 (A0A6P5S6I8)
